Pyrimidine metabolism in unclassified Lachnoclostridium (metagenomic species pangenome msp_1236)
Subsystem of Gut microbiome atlas model msp_1236, a genome-scale metabolic model of unclassified Lachnoclostridium (metagenomic species pangenome msp_1236). It holds 41 reactions.
The model file names no subsystems; reactions are grouped by the subsystem or pathway that their identifiers have in BiGG, VMH, KEGG or MetaCyc, so a group may be only a fragment of its pathway.

1. Cytidine-5'-monophosphate phosphohydrolase (rxn00363), EC 3.1.3.5, 3.1.3.5
   H2O + CMP -> Phosphate + H+ + Cytidine  (cytosol)

2. ATP:cytidine 5'-phosphotransferase (rxn00365), EC 2.7.1.48
   ATP + Cytidine -> ADP + CMP  (cytosol)

3. UTP:cytidine 5'-phosphotransferase (rxn00368), EC 2.7.1.48
   UTP + Cytidine -> UDP + CMP  (cytosol)

4. GTP:cytidine 5'-phosphotransferase (rxn00369), EC 2.7.1.48
   GTP + Cytidine -> GDP + CMP  (cytosol)

5. ITP:cytidine 5'-phosphotransferase (rxn00707), EC 2.7.1.48
   ITP + Cytidine -> CMP + IDP  (cytosol)

6. Cytidine aminohydrolase (rxn01368), EC 3.5.4.5
   H2O + H+ + Cytidine -> NH3 + Uridine  (cytosol)

7. ATP:uridine 5'-phosphotransferase (rxn00709), EC 2.7.1.48
   ATP + Uridine -> ADP + UMP  (cytosol)

8. ATP:nucleoside-phosphate phosphotransferase (rxn00119), EC 2.7.4.4, 2.7.4.14, 2.7.4.22, 2.7.4.-
   ATP + UMP <-> ADP + UDP  (cytosol)

9. Uridine 5'-monophosphate phosphohydrolase (rxn00708), EC 3.1.3.5, 3.1.3.5
   H2O + UMP -> Phosphate + H+ + Uridine  (cytosol)

10. UTP:uridine 5'-phosphotransferase (rxn00712), EC 2.7.1.48
   UTP + Uridine -> UDP + UMP  (cytosol)

11. Orotidine-5'-phosphate carboxy-lyase (rxn00710), EC 4.1.1.23
   H+ + Orotidylic acid <-> CO2 + UMP  (cytosol)

12. GTP:uridine 5'-phosphotransferase (rxn00713), EC 2.7.1.48
   GTP + Uridine -> GDP + UMP  (cytosol)

13. ITP:uridine 5'-phosphotransferase (rxn00715), EC 2.7.1.48
   ITP + Uridine -> IDP + UMP  (cytosol)

14. Uridine ribohydrolase (rxn00797), EC 3.2.2.3, 3.2.2.8
   H2O + Uridine <-> Uracil + D-Ribose  (cytosol)

15. UMP:pyrophosphate phosphoribosyltransferase (rxn00711), EC 2.4.2.9
   Uracil + PRPP -> PPi + UMP  (cytosol)

16. Uridine:orthophosphate ribosyltransferase (rxn01366), EC 2.4.2.2, 2.4.2.3
   Phosphate + H+ + Uridine <-> Uracil + Ribose 1-phosphate  (cytosol)

17. deoxyuridine:orthophosphate 2-deoxy-D-ribosyltransferase (rxn01799), EC 2.4.2.1, 2.4.2.4, 2.4.2.23, 2.4.2.2
   Phosphate + H+ + Deoxyuridine <-> Uracil + deoxyribose-1-phosphate  (cytosol)

18. dGTP:uridine 5'-phosphotransferase (rxn01370), EC 2.7.1.48
   dGTP + Uridine -> UMP + dGDP  (cytosol)

19. dUTP:uridine 5'-phosphotransferase (rxn01679), EC 2.7.1.48
   Uridine + dUTP -> UMP + dUDP  (cytosol)

20. dGTP:cytidine 5'-phosphotransferase (rxn01510), EC 2.7.1.48
   dGTP + Cytidine -> CMP + dGDP  (cytosol)

21. dUTP:cytidine 5'-phosphotransferase (rxn01706), EC 2.7.1.48
   dUTP + Cytidine -> CMP + dUDP  (cytosol)

22. ATP:CMP phosphotransferase (rxn00364), EC 2.7.4.14
   ATP + CMP <-> ADP + CDP  (cytosol)

23. UTP:ammonia ligase(ADP-forming) (rxn00410), EC 6.3.4.2
   ATP + NH3 + UTP <-> ADP + Phosphate + CTP + 2 H+  (cytosol)

24. UTP:ammonia ligase(ADP-forming) (rxn00412), EC 6.3.4.2
   H2O + ATP + L-Glutamine + UTP -> ADP + Phosphate + L-Glutamate + CTP + 2 H+  (cytosol)

25. Carbon-dioxide:L-glutamine amido-ligase (ADP-forming, (rxn00414), EC 6.3.5.5
   H2O + 2 ATP + L-Glutamine + H2CO3 -> 2 ADP + Phosphate + L-Glutamate + H+ + Carbamoylphosphate  (cytosol)

26. Carbamoyl-phosphate:L-aspartate carbamoyltransferase (rxn01018), EC 2.1.3.2
   L-Aspartate + Carbamoylphosphate -> Phosphate + 2 H+ + N-Carbamoyl-L-aspartate  (cytosol)

27. (S)-Dihydroorotate amidohydrolase (rxn01465), EC 3.5.2.3
   H2O + S-Dihydroorotate <-> H+ + N-Carbamoyl-L-aspartate  (cytosol)

28. (S)-Dihydroorotate:(acceptor) oxidoreductase (rxn01361), EC 1.3.1.14, 1.3.99.11, 1.3.3.2
   NADH + H+ + Orotate -> NAD + S-Dihydroorotate  (cytosol)

29. Orotidine-5'-phosphate:pyrophosphate phosphoribosyltransferase (rxn01362), EC 2.4.2.10
   PRPP + Orotate -> PPi + Orotidylic acid  (cytosol)

30. ATP:dTMP phosphotransferase (rxn01513), EC 2.7.4.12, 2.7.4.9
   ATP + dTMP <-> ADP + dTDP  (cytosol)

31. 5,6-Dihydrouracil amidohydrolase (rxn01626), EC 3.5.2.2
   H2O + Hydrouracil -> H+ + 3-Ureidopropanoate  (cytosol)

32. Deoxycytidine aminohydrolase (rxn01800), EC 3.5.4.14, 3.5.4.5
   H2O + H+ + Deoxycytidine -> NH3 + Deoxyuridine  (cytosol)

33. ATP:deoxyuridine 5'-phosphotransferase (rxn01518), EC 2.7.1.21
   ATP + Deoxyuridine -> ADP + dUMP  (cytosol)

34. 5'-nucleotidase (dUMP) (rxn01521), EC 3.1.3.5, 3.1.3.5
   H2O + dUMP -> Phosphate + H+ + Deoxyuridine  (cytosol)

35. 5,6-Dihydrothymine amidohydrolase (rxn02190), EC 3.5.2.2
   H2O + Dihydrothymine -> H+ + 3-Ureidoisobutyrate  (cytosol)

36. 2',3'-Cyclic UMP 3'-nucleotidohydrolase (rxn02522), EC 3.1.4.16
   H2O + 2',3'-Cyclic UMP -> 3'-UMP  (cytosol)

37. Uridine 3'-monophosphate phosphohydrolase (rxn01367), EC 3.1.3.6
   H2O + 3'-UMP -> Phosphate + H+ + Uridine  (cytosol)

38. 2',3'-Cyclic CMP 3'-nucleotidohydrolase (rxn02762), EC 3.1.4.16
   H2O + 2',3'-Cyclic CMP -> 3'-CMP  (cytosol)

39. Cytidine 3'-phosphate phosphohydrolase (rxn01704), EC 3.1.3.6
   H2O + 3'-CMP -> Phosphate + H+ + Cytidine  (cytosol)

40. Ribonucleotide reductase: UTP (rxn05236), EC 1.17.4.2
   UTP + trdrd -> H2O + dUTP + trdox  (cytosol)

41. dUTP nucleotidohydrolase (rxn01519), EC 3.6.1.19, 3.6.1.23
   H2O + dUTP -> PPi + dUMP  (cytosol)